AGORA2 Aneurinibacillus aneurinilyticus ATCC 12856: Vitamin B2 metabolism
Organism: Aneurinibacillus aneurinilyticus ATCC 12856
10 reactions and 9 genes.

reaction | equation | compartment | EC | gene rule | PMID
3,4-Dihydroxy-2-butanone-4-phosphate synthase | D-ribulose 5-phosphate(2-) => 3,4-dihydroxy-2-butanone 4-phosphate + Formate + proton | cytosol | 4.1.99.12 | g.216026.CDS.4595 and g.216026.CDS.4595 | -
riboflavin synthase | 4-(1-D-Ribitylamino)-5-aminouracil + 3,4-dihydroxy-2-butanone 4-phosphate => 6,7-Dimethyl-8-(1-D-ribityl)lumazine + 2 Water + hydrogenphosphate | cytosol | 2.5.1.9 | g.216026.CDS.4185 | -
riboflavin synthase | 2 6,7-Dimethyl-8-(1-D-ribityl)lumazine => 4-(1-D-Ribitylamino)-5-aminouracil + Riboflavin | cytosol | 2.5.1.9 | g.216026.CDS.4882 | -
Riboflavin Kinase | ATP + Riboflavin => ADP + FMN + proton | cytosol | 2.7.1.26 | (g.216026.CDS.2072 or g.216026.CDS.2183) and (g.216026.CDS.2072 or g.216026.CDS.2183) | -
FMN Adenylyltransferase | ATP + FMN + proton => Flavin adenine dinucleotide oxidized + Diphosphate | cytosol | 2.7.7.2 | (g.216026.CDS.2072 or g.216026.CDS.2183) and (g.216026.CDS.2183 or g.216026.CDS.2072) | -
Ferroxidase | 4 Fe2+ + 4 proton + O2 => 4 Fe3+ + 2 Water | cytosol | 1.16.3.1 | g.216026.CDS.1169 | -
GTP cyclohydrolase II | GTP + 3 Water => 2,5-Diamino-6-hydroxy-4-(5-phosphoribosylamino)-pyrimidine + Formate + 2 proton + Diphosphate | cytosol | 3.5.4.25 | g.216026.CDS.4595 | -
diaminohydroxyphosphoribosylaminopyrimidine deaminase | 2,5-Diamino-6-hydroxy-4-(5-phosphoribosylamino)-pyrimidine + Water + proton => 5-Amino-6-(5-phosphoribosylamino)uracil + Ammonium | cytosol | 3.5.4.26 | g.216026.CDS.4703 and g.216026.CDS.4703 | -
5-amino-6-(5-phosphoribosylamino)uracil reductase | 5-Amino-6-(5-phosphoribosylamino)uracil + proton + Nicotinamide adenine dinucleotide phosphate - reduced => 5-Amino-6-(5-phosphoribitylamino)uracil + Nicotinamide adenine dinucleotide phosphate | cytosol | 1.1.1.193 | g.216026.CDS.4703 or g.216026.CDS.4703 | -
GTP diphosphokinase | ATP + GTP => AMP + Guanosine 3-diphosphate 5-triphosphate + proton | cytosol | 2.7.6.5 | g.216026.CDS.2765 or g.216026.CDS.1191 | -